MapMan bin: Coenzyme metabolism > NAD/NADP biosynthesis > nicotinamide/nicotinate mononucleotide adenylyltransferase
Species: Malus domestica
Database: MapMan bin assignment (PLAZA 5.0)
Identifier: 7.9.3
Parent bin: Coenzyme metabolism > NAD/NADP biosynthesis

Genes assigned to this bin (2):
- MD05G1261800
- MD10G1240100
